MapMan bin: Protein modification > phosphorylation > protein serine/threonine phosphatase superfamily > PPP Fe-Zn-dependent phosphatase families > PP2A-class  phosphatase complexes > catalytic component C
Species: Chenopodium quinoa
Database: MapMan bin assignment (MapMan store resource 546)
Identifier: 18.4.25.1.2.5
Parent bin: Protein modification > phosphorylation > protein serine/threonine phosphatase superfamily > PPP Fe-Zn-dependent phosphatase families > PP2A-class  phosphatase complexes

Genes assigned to this bin (4):
aur62000018-ra, aur62019189-ra, aur62026540-ra, aur62039444-ra
